Organism: Schaalia canis. Proteins placed by automatic annotation (unreviewed entries).

Member: D-alanine--D-alanine ligase (EC 6.3.2.4). Genes: ddl (EII11_09170, A0A3P1SCN0), ddl (EII11_05700, A0A3P1SG98)
  2 D-alanine + ATP = D-alanyl-D-alanine + ADP + phosphate + H(+) [RHEA:11224]
Member: UDP-N-acetylmuramate dehydrogenase (EC 1.3.1.98). Genes: murB (EII11_05230, A0A3P1SEU0)
  UDP-N-acetyl-alpha-D-muramate + NADP(+) = UDP-N-acetyl-3-O-(1-carboxyvinyl)-alpha-D-glucosamine + NADPH + H(+) [RHEA:12248]
Member: glutamate racemase (EC 5.1.1.3). Genes: murI (EII11_06500, A0A3P1SEE7)
  L-glutamate = D-glutamate [RHEA:12813]
Member: UDP-N-acetylmuramoyl-L-alanine--D-glutamate ligase (EC 6.3.2.9). Genes: murD (EII11_01850, A0A3P1SGX6)
  UDP-N-acetyl-alpha-D-muramoyl-L-alanine + D-glutamate + ATP = UDP-N-acetyl-alpha-D-muramoyl-L-alanyl-D-glutamate + ADP + phosphate + H(+) [RHEA:16429]
Member: UDP-N-acetylglucosamine 1-carboxyvinyltransferase (EC 2.5.1.7). Genes: murA (EII11_09140, A0A3P1SEH1)
  phosphoenolpyruvate + UDP-N-acetyl-alpha-D-glucosamine = UDP-N-acetyl-3-O-(1-carboxyvinyl)-alpha-D-glucosamine + phosphate [RHEA:18681]
Member: UDP-N-acetylmuramate--L-alanine ligase (EC 6.3.2.8). Genes: murC (EII11_01835, A0A3P1SI03)
  UDP-N-acetyl-alpha-D-muramate + L-alanine + ATP = UDP-N-acetyl-alpha-D-muramoyl-L-alanine + ADP + phosphate + H(+) [RHEA:23372]
Member: UDP-N-acetylmuramoyl-tripeptide--D-alanyl-D-alanine ligase (EC 6.3.2.10). Genes: murF (EII11_01860, A0A3P1SHH4)
  D-alanyl-D-alanine + UDP-N-acetyl-alpha-D-muramoyl-L-alanyl-gamma-D-glutamyl-meso-2,6-diaminopimelate + ATP = UDP-N-acetyl-alpha-D-muramoyl-L-alanyl-gamma-D-glutamyl-meso-2,6-diaminopimeloyl-D-alanyl-D-alanine + ADP + phosphate + H(+) [RHEA:28374]
Member: phospho-N-acetylmuramoyl-pentapeptide-transferase (EC 2.7.8.13). Genes: mraY (EII11_01855, A0A3P1SHK8)
  UDP-N-acetyl-alpha-D-muramoyl-L-alanyl-gamma-D-glutamyl-meso-2,6-diaminopimeloyl-D-alanyl-D-alanine + di-trans,octa-cis-undecaprenyl phosphate = di-trans,octa-cis-undecaprenyl diphospho-N-acetyl-alpha-D-muramoyl-L-alanyl-D-glutamyl-meso-2,6-diaminopimeloyl-D-alanyl-D-alanine + UMP [RHEA:28386]
Member: undecaprenyldiphospho-muramoylpentapeptide beta-N-acetylglucosaminyltransferase (EC 2.4.1.227). Genes: murG (EII11_01840, A0A3P1SHA6)
  di-trans,octa-cis-undecaprenyl diphospho-N-acetyl-alpha-D-muramoyl-L-alanyl-D-glutamyl-meso-2,6-diaminopimeloyl-D-alanyl-D-alanine + UDP-N-acetyl-alpha-D-glucosamine = di-trans,octa-cis-undecaprenyl diphospho-[N-acetyl-alpha-D-glucosaminyl-(1->4)]-N-acetyl-alpha-D-muramoyl-L-alanyl-D-glutamyl-meso-2,6-diaminopimeloyl-D-alanyl-D-alanine + UDP + H(+) [RHEA:31227]
Member: lipid II isoglutaminyl synthase (glutamine-hydrolyzing) (EC 6.3.5.13); glutaminase (EC 3.5.1.2). Genes: gatD (EII11_07250, A0A3P1SDA6)
  beta-D-GlcNAc-(1->4)-Mur2Ac(oyl-L-Ala-gamma-D-Glu-L-Lys-D-Ala-D-Ala)-di-trans,octa-cis-undecaprenyl diphosphate + L-glutamine + ATP + H2O = beta-D-GlcNAc-(1->4)-Mur2Ac(oyl-L-Ala-D-isoglutaminyl-L-Lys-D-Ala-D-Ala)-di-trans,octa-cis-undecaprenyl diphosphate + L-glutamate + ADP + phosphate + H(+) [RHEA:57928]
  L-glutamine + H2O = L-glutamate + NH4(+) [RHEA:15889]
Member: lipid II isoglutaminyl synthase (glutamine-hydrolyzing) (EC 6.3.5.13). Genes: murT (EII11_07255, A0A3P1SCR3)
  beta-D-GlcNAc-(1->4)-Mur2Ac(oyl-L-Ala-gamma-D-Glu-L-Lys-D-Ala-D-Ala)-di-trans,octa-cis-undecaprenyl diphosphate + L-glutamine + ATP + H2O = beta-D-GlcNAc-(1->4)-Mur2Ac(oyl-L-Ala-D-isoglutaminyl-L-Lys-D-Ala-D-Ala)-di-trans,octa-cis-undecaprenyl diphosphate + L-glutamate + ADP + phosphate + H(+) [RHEA:57928]
  beta-D-GlcNAc-(1->4)-Mur2Ac(oyl-L-Ala-gamma-D-Glu-L-Lys-D-Ala-D-Ala)-di-trans,octa-cis-undecaprenyl diphosphate + ATP = beta-D-GlcNAc-(1->4)-Mur2Ac(oyl-L-Ala-gamma-D-O-P-Glu-L-Lys-D-Ala-D-Ala)-di-trans,octa-cis-undecaprenyl diphosphate + ADP [RHEA:59488]
  beta-D-GlcNAc-(1->4)-Mur2Ac(oyl-L-Ala-gamma-D-O-P-Glu-L-Lys-D-Ala-D-Ala)-di-trans,octa-cis-undecaprenyl diphosphate + NH4(+) = beta-D-GlcNAc-(1->4)-Mur2Ac(oyl-L-Ala-D-isoglutaminyl-L-Lys-D-Ala-D-Ala)-di-trans,octa-cis-undecaprenyl diphosphate + phosphate + H(+) [RHEA:57932]
Other members. Genes: EII11_02615 (A0A3P1SFH7), EII11_02610 (A0A3P1SFU1), murE (EII11_00505, A0A3P1SFX4), EII11_03705 (A0A3P1SI21)

Pathway: peptidoglycan biosynthesis (cell wall biogenesis) in Schaalia canis.
